Protoheme biosynthesis in Thalassococcus halodurans

Class: Porphyrin-containing compound metabolism. Proteins placed by automatic annotation (unreviewed entries).

Sub-pathway: protoheme from protoporphyrin-IX
Step 1 of 1: protoporphyrin ferrochelatase (EC 4.98.1.1); coproporphyrin ferrochelatase (EC 4.99.1.9). Genes: hemH (SAMN04488045_2395, A0A1H5Z3X4)
  heme b + 2 H(+) = protoporphyrin IX + Fe(2+) [RHEA:22584]
  Fe-coproporphyrin III + 2 H(+) = coproporphyrin III + Fe(2+) [RHEA:49572]
